Organism: Lonicera japonica
Source: MapMan bin assignment (PLAZA 5.0)

Pentakisphosphate (2):
Lj2A96T68, Lj4A789T47

Polyphosphate multikinase (2):
Lj9P489T20, Lj5C86T10

Polyphosphate (4):
Lj2C235T10, Lj4A748T38, Lj5C221T8, Lj8A305T44

Trisphosphate (1):
Lju470C3G4

Bifunctional pyrophosphate phosphatase (1):
Lj7A402T46

MapMan bin: Multi-process regulation > phosphatidylinositol and inositol phosphate system > biosynthesis > inositol phosphate kinase activities
Identifier: 27.5.1.5
Parent bin: Multi-process regulation > phosphatidylinositol and inositol phosphate system > biosynthesis
Child terms with annotated genes: Multi-process regulation > phosphatidylinositol and inositol phosphate system > biosynthesis > inositol phosphate kinase activities > inositol pentakisphosphate kinase (IPK1) (2); Multi-process regulation > phosphatidylinositol and inositol phosphate system > biosynthesis > inositol phosphate kinase activities > inositol polyphosphate multikinase (IPK2) (2); Multi-process regulation > phosphatidylinositol and inositol phosphate system > biosynthesis > inositol phosphate kinase activities > inositol polyphosphate kinase (ITPK) (4); Multi-process regulation > phosphatidylinositol and inositol phosphate system > biosynthesis > inositol phosphate kinase activities > inositol trisphosphate kinase (ITPK4) (1); Multi-process regulation > phosphatidylinositol and inositol phosphate system > biosynthesis > inositol phosphate kinase activities > bifunctional inositol pyrophosphate kinase and phosphatase (VIP) (1)
